Organism: Zea mays
Source: MapMan bin assignment (MapMan store resource 537)

Genes assigned to this bin (1):
- LOC100381508 (uncharacterized LOC100381508)

MapMan bin: Cell division > cell cycle organisation > chromatin condensation > condensin I/II complex > condensin-I-specific components > component CAP-G
Identifier: 13.2.2.1.3.2
Parent bin: Cell division > cell cycle organisation > chromatin condensation > condensin I/II complex > condensin-I-specific components
